Glycine cleavage in Acuticoccus I52.16.1

Genome GCF_022865125.1 (Alphaproteobacteria); 5 of 5 orthologous groups present.

- GcvP1, Glycine cleavage system protein P (pyridoxal-binding), N-terminal domain (COG0403; EC 1.4.4.2): MRB58_RS00720 (WP_244779732.1, 440 aa)
  N(6)-[(R)-lipoyl]-L-lysyl-[glycine-cleavage complex H protein] + glycine + H(+) = N(6)-[(R)-S(8)-aminomethyldihydrolipoyl]-L-lysyl-[glycine-cleavage complex H protein] + CO2
- GcvP2, Glycine cleavage system protein P (pyridoxal-binding), C-terminal domain (COG1003; EC 1.4.4.2): MRB58_RS00715 (WP_244779731.1, 499 aa)
  N(6)-[(R)-lipoyl]-L-lysyl-[glycine-cleavage complex H protein] + glycine + H(+) = N(6)-[(R)-S(8)-aminomethyldihydrolipoyl]-L-lysyl-[glycine-cleavage complex H protein] + CO2
- GcvT, Glycine cleavage system protein T (aminomethyltransferase) (COG0404; EC 2.1.2.10): MRB58_RS00740 (WP_244779736.1, 373 aa), MRB58_RS01920 (WP_244779957.1, 1011 aa)
  N(6)-[(R)-S(8)-aminomethyldihydrolipoyl]-L-lysyl-[protein] + (6S)-5,6,7,8-tetrahydrofolate = N(6)-[(R)-dihydrolipoyl]-L-lysyl-[protein] + (6R)-5,10-methylene-5,6,7,8-tetrahydrofolate + NH4(+)
- GcvH, Glycine cleavage system protein H (lipoate-binding) (COG0509): MRB58_RS00735 (WP_244779735.1, 122 aa)
- Lpd, Dihydrolipoyl dehydrogenase (COG1249; EC 1.8.1.4): MRB58_RS03530 (WP_244780331.1, 469 aa), MRB58_RS06170 (WP_244780849.1, 463 aa), MRB58_RS07670 (WP_244781138.1, 476 aa), MRB58_RS15805 (WP_244778080.1, 459 aa), MRB58_RS16310 (WP_244778168.1, 466 aa), MRB58_RS16600 (WP_244778221.1, 467 aa), MRB58_RS17640 (WP_244778409.1, 460 aa), MRB58_RS23080 (WP_305853230.1, 474 aa)
  N(6)-[(R)-dihydrolipoyl]-L-lysyl-[protein] + NAD(+) = N(6)-[(R)-lipoyl]-L-lysyl-[protein] + NADH + H(+)
